Organism: Medicago truncatula
Source: MapMan bin assignment (PLAZA 5.0)

Genes assigned to this bin (2):
- Medtr2g100070
- Medtr8g016320

MapMan bin: Cell wall organisation > cutin and suberin > cuticular lipid formation > omega-hydroxy fatty acyl dehydrogenase
Identifier: 21.9.1.4
Parent bin: Cell wall organisation > cutin and suberin > cuticular lipid formation
